# RGPD6
Organism: Homo sapiens
Evidence: text mining, prediction, high-throughput screens or automatic expansion of pathway diagrams; not curated as such by hand
Identifier: Q99666
Protein name: RANBP2-like and GRIP domain-containing protein 5/6

Text-mined or predicted regulation:
- Transcription factors without a cited paper, each regulates transcription of RGPD6: CTCF, RAD21 [ENCODE-proximal]; FOXA1 [JASPAR, PAZAR, DoRothEA confidence C]; FOXP1 [HOCOMOCO, PAZAR, DoRothEA confidence C]; GATA3, STAT1 [PAZAR, DoRothEA confidence D]